Pathway: Fatty acid biosynthesis - Spongiibacter nanhainus
KEGG pathway snan00061
Organism: Spongiibacter nanhainus (Prokaryotes > Bacteria > other Gammaproteobacteria > Spongiibacter)
Projected from a reference pathway through KEGG orthologs, so not all of it need apply to this organism.
Only part of this genome's gene assignments is listed here.
Class: Metabolism > Lipid metabolism

## Fatty acid biosynthesis, elongation (module M00083, complete in this genome)
1. Acetyl-[acyl-carrier protein] + Malonyl-[acyl-carrier protein] => Acetoacetyl-[acp]. Acetyl-[acyl-carrier protein] + Malonyl-[acyl-carrier protein] <=> Acetoacetyl-[acp] + CO2 + Acyl-carrier protein (R04355, EC 2.3.1.179, 2.3.1.41). Catalysed by 3-oxoacyl-[acyl-carrier-protein] synthase I: fabB (I6N98_14205); 3-oxoacyl-[acyl-carrier-protein] synthase II: fabF (I6N98_08615).
2. Acetoacetyl-[acp] <=> (3R)-3-Hydroxybutanoyl-[acyl-carrier protein]. (3R)-3-Hydroxybutanoyl-[acyl-carrier protein] + NADP+ <=> Acetoacetyl-[acp] + NADPH + H+ (R04533, EC 1.1.1.100). Catalysed by 3-oxoacyl-[acyl-carrier protein] reductase: I6N98_17490.
3. (3R)-3-Hydroxybutanoyl-[acyl-carrier protein] <=> But-2-enoyl-[acyl-carrier protein]. (3R)-3-Hydroxybutanoyl-[acyl-carrier protein] <=> But-2-enoyl-[acyl-carrier protein] + H2O (R04428, EC 4.2.1.59). Catalysed by 3-hydroxyacyl-[acyl-carrier protein] dehydratase / trans-2-decenoyl-[acyl-carrier protein] isomerase: fabA (I6N98_14200); 3-hydroxyacyl-[acyl-carrier-protein] dehydratase: fabZ (I6N98_12255).
4. But-2-enoyl-[acyl-carrier protein] <=> Butyryl-[acp]. Butyryl-[acp] + NAD+ <=> But-2-enoyl-[acyl-carrier protein] + NADH + H+ (R04429, EC 1.3.1.9). Catalysed by enoyl-[acyl-carrier protein] reductase / trans-2-enoyl-CoA reductase (NAD+): I6N98_06885.
5. Butyryl-[acp] + Malonyl-[acyl-carrier protein] => 3-Oxohexanoyl-[acp]. Butyryl-[acp] + Malonyl-[acyl-carrier protein] <=> 3-Oxohexanoyl-[acp] + CO2 + Acyl-carrier protein (R04952, EC 2.3.1.179, 2.3.1.41). Catalysed by 3-oxoacyl-[acyl-carrier-protein] synthase I: fabB; 3-oxoacyl-[acyl-carrier-protein] synthase II: fabF.
6. 3-Oxohexanoyl-[acp] <=> (3R)-3-Hydroxyhexanoyl-[acyl-carrier protein]. (3R)-3-Hydroxyhexanoyl-[acyl-carrier protein] + NADP+ <=> 3-Oxohexanoyl-[acp] + NADPH + H+ (R04953, EC 1.1.1.100). Catalysed by 3-oxoacyl-[acyl-carrier protein] reductase: I6N98_17490.
7. (3R)-3-Hydroxyhexanoyl-[acyl-carrier protein] <=> trans-Hex-2-enoyl-[acp]. (3R)-3-Hydroxyhexanoyl-[acyl-carrier protein] <=> trans-Hex-2-enoyl-[acp] + H2O (R04954, EC 4.2.1.59). Catalysed by 3-hydroxyacyl-[acyl-carrier protein] dehydratase / trans-2-decenoyl-[acyl-carrier protein] isomerase: fabA; 3-hydroxyacyl-[acyl-carrier-protein] dehydratase: fabZ.
8. trans-Hex-2-enoyl-[acp] <=> Hexanoyl-[acp]. Hexanoyl-[acp] + NAD+ <=> trans-Hex-2-enoyl-[acp] + NADH + H+ (R04955, EC 1.3.1.9). Catalysed by enoyl-[acyl-carrier protein] reductase / trans-2-enoyl-CoA reductase (NAD+): I6N98_06885.
9. Hexanoyl-[acp] + Malonyl-[acyl-carrier protein] => 3-Oxooctanoyl-[acp]. Hexanoyl-[acp] + Malonyl-[acyl-carrier protein] <=> 3-Oxooctanoyl-[acp] + CO2 + Acyl-carrier protein (R04957, EC 2.3.1.179, 2.3.1.41). Catalysed by 3-oxoacyl-[acyl-carrier-protein] synthase I: fabB; 3-oxoacyl-[acyl-carrier-protein] synthase II: fabF.
10. 3-Oxooctanoyl-[acp] <=> (3R)-3-Hydroxyoctanoyl-[acyl-carrier protein]. (3R)-3-Hydroxyoctanoyl-[acyl-carrier protein] + NADP+ <=> 3-Oxooctanoyl-[acp] + NADPH + H+ (R04536, EC 1.1.1.100). Catalysed by 3-oxoacyl-[acyl-carrier protein] reductase: I6N98_17490.
11. (3R)-3-Hydroxyoctanoyl-[acyl-carrier protein] <=> trans-Oct-2-enoyl-[acp]. (3R)-3-Hydroxyoctanoyl-[acyl-carrier protein] <=> trans-Oct-2-enoyl-[acp] + H2O (R04537, EC 4.2.1.59). Catalysed by 3-hydroxyacyl-[acyl-carrier protein] dehydratase / trans-2-decenoyl-[acyl-carrier protein] isomerase: fabA; 3-hydroxyacyl-[acyl-carrier-protein] dehydratase: fabZ.
12. trans-Oct-2-enoyl-[acp] <=> Octanoyl-[acp]. Octanoyl-[acp] + NAD+ <=> trans-Oct-2-enoyl-[acp] + NADH + H+ (R04958, EC 1.3.1.9). Catalysed by enoyl-[acyl-carrier protein] reductase / trans-2-enoyl-CoA reductase (NAD+): I6N98_06885.
13. Octanoyl-[acp] + Malonyl-[acyl-carrier protein] => 3-Oxodecanoyl-[acp]. Octanoyl-[acp] + Malonyl-[acyl-carrier protein] <=> 3-Oxodecanoyl-[acp] + CO2 + Acyl-carrier protein (R04960, EC 2.3.1.179, 2.3.1.41). Catalysed by 3-oxoacyl-[acyl-carrier-protein] synthase I: fabB; 3-oxoacyl-[acyl-carrier-protein] synthase II: fabF.
14. 3-Oxodecanoyl-[acp] <=> (3R)-3-Hydroxydecanoyl-[acyl-carrier protein]. (3R)-3-Hydroxydecanoyl-[acyl-carrier protein] + NADP+ <=> 3-Oxodecanoyl-[acp] + NADPH (R04534, EC 1.1.1.100). Catalysed by 3-oxoacyl-[acyl-carrier protein] reductase: I6N98_17490.
15. (3R)-3-Hydroxydecanoyl-[acyl-carrier protein] <=> trans-Dec-2-enoyl-[acp]. (3R)-3-Hydroxydecanoyl-[acyl-carrier protein] <=> trans-Dec-2-enoyl-[acp] + H2O (R04535, EC 4.2.1.59). Catalysed by 3-hydroxyacyl-[acyl-carrier protein] dehydratase / trans-2-decenoyl-[acyl-carrier protein] isomerase: fabA; 3-hydroxyacyl-[acyl-carrier-protein] dehydratase: fabZ.
16. trans-Dec-2-enoyl-[acp] <=> Decanoyl-[acp]. Decanoyl-[acp] + NAD+ <=> trans-Dec-2-enoyl-[acp] + NADH + H+ (R04961, EC 1.3.1.9). Catalysed by enoyl-[acyl-carrier protein] reductase / trans-2-enoyl-CoA reductase (NAD+): I6N98_06885.
17. Decanoyl-[acp] + Malonyl-[acyl-carrier protein] => 3-Oxododecanoyl-[acp]. Decanoyl-[acp] + Malonyl-[acyl-carrier protein] <=> 3-Oxododecanoyl-[acp] + CO2 + Acyl-carrier protein (R04963, EC 2.3.1.179, 2.3.1.41). Catalysed by 3-oxoacyl-[acyl-carrier-protein] synthase I: fabB; 3-oxoacyl-[acyl-carrier-protein] synthase II: fabF.
18. 3-Oxododecanoyl-[acp] <=> (3R)-3-Hydroxydodecanoyl-[acyl-carrier protein]. (3R)-3-Hydroxydodecanoyl-[acyl-carrier protein] + NADP+ <=> 3-Oxododecanoyl-[acp] + NADPH + H+ (R04964, EC 1.1.1.100). Catalysed by 3-oxoacyl-[acyl-carrier protein] reductase: I6N98_17490.
19. (3R)-3-Hydroxydodecanoyl-[acyl-carrier protein] <=> trans-Dodec-2-enoyl-[acp]. (3R)-3-Hydroxydodecanoyl-[acyl-carrier protein] <=> trans-Dodec-2-enoyl-[acp] + H2O (R04965, EC 4.2.1.59). Catalysed by 3-hydroxyacyl-[acyl-carrier protein] dehydratase / trans-2-decenoyl-[acyl-carrier protein] isomerase: fabA; 3-hydroxyacyl-[acyl-carrier-protein] dehydratase: fabZ.
20. trans-Dodec-2-enoyl-[acp] <=> Dodecanoyl-[acyl-carrier protein]. Dodecanoyl-[acyl-carrier protein] + NAD+ <=> trans-Dodec-2-enoyl-[acp] + NADH + H+ (R04724, EC 1.3.1.9). Catalysed by enoyl-[acyl-carrier protein] reductase / trans-2-enoyl-CoA reductase (NAD+): I6N98_06885.
21. Dodecanoyl-[acyl-carrier protein] + Malonyl-[acyl-carrier protein] => 3-Oxotetradecanoyl-[acp]. Dodecanoyl-[acyl-carrier protein] + Malonyl-[acyl-carrier protein] <=> 3-Oxotetradecanoyl-[acp] + CO2 + Acyl-carrier protein (R04726, EC 2.3.1.179, 2.3.1.41). Catalysed by 3-oxoacyl-[acyl-carrier-protein] synthase I: fabB; 3-oxoacyl-[acyl-carrier-protein] synthase II: fabF.
22. 3-Oxotetradecanoyl-[acp] <=> (3R)-3-Hydroxytetradecanoyl-[acyl-carrier protein]. (3R)-3-Hydroxytetradecanoyl-[acyl-carrier protein] + NADP+ <=> 3-Oxotetradecanoyl-[acp] + NADPH + H+ (R04566, EC 1.1.1.100). Catalysed by 3-oxoacyl-[acyl-carrier protein] reductase: I6N98_17490.
23. (3R)-3-Hydroxytetradecanoyl-[acyl-carrier protein] <=> trans-Tetradec-2-enoyl-[acp]. (3R)-3-Hydroxytetradecanoyl-[acyl-carrier protein] <=> trans-Tetradec-2-enoyl-[acp] + H2O (R04568, EC 4.2.1.59). Catalysed by 3-hydroxyacyl-[acyl-carrier protein] dehydratase / trans-2-decenoyl-[acyl-carrier protein] isomerase: fabA; 3-hydroxyacyl-[acyl-carrier-protein] dehydratase: fabZ.
24. trans-Tetradec-2-enoyl-[acp] <=> Tetradecanoyl-[acp]. Tetradecanoyl-[acp] + NAD+ <=> trans-Tetradec-2-enoyl-[acp] + NADH + H+ (R04966, EC 1.3.1.9). Catalysed by enoyl-[acyl-carrier protein] reductase / trans-2-enoyl-CoA reductase (NAD+): I6N98_06885.
25. Tetradecanoyl-[acp] + Malonyl-[acyl-carrier protein] => 3-Oxohexadecanoyl-[acp]. Tetradecanoyl-[acp] + Malonyl-[acyl-carrier protein] <=> 3-Oxohexadecanoyl-[acp] + CO2 + Acyl-carrier protein (R04968, EC 2.3.1.179, 2.3.1.41). Catalysed by 3-oxoacyl-[acyl-carrier-protein] synthase I: fabB; 3-oxoacyl-[acyl-carrier-protein] synthase II: fabF.
26. 3-Oxohexadecanoyl-[acp] <=> (3R)-3-Hydroxypalmitoyl-[acyl-carrier protein]. (3R)-3-Hydroxypalmitoyl-[acyl-carrier protein] + NADP+ <=> 3-Oxohexadecanoyl-[acp] + NADPH + H+ (R04543, EC 1.1.1.100). Catalysed by 3-oxoacyl-[acyl-carrier protein] reductase: I6N98_17490.
27. (3R)-3-Hydroxypalmitoyl-[acyl-carrier protein] <=> trans-Hexadec-2-enoyl-[acp]. (3R)-3-Hydroxypalmitoyl-[acyl-carrier protein] <=> trans-Hexadec-2-enoyl-[acp] + H2O (R04544, EC 4.2.1.59). Catalysed by 3-hydroxyacyl-[acyl-carrier protein] dehydratase / trans-2-decenoyl-[acyl-carrier protein] isomerase: fabA; 3-hydroxyacyl-[acyl-carrier-protein] dehydratase: fabZ.
28. trans-Hexadec-2-enoyl-[acp] <=> Hexadecanoyl-[acp]. Hexadecanoyl-[acp] + NAD+ <=> trans-Hexadec-2-enoyl-[acp] + NADH + H+ (R04969, EC 1.3.1.9). Catalysed by enoyl-[acyl-carrier protein] reductase / trans-2-enoyl-CoA reductase (NAD+): I6N98_06885.

## Fatty acid biosynthesis, initiation (module M00082, partly present)
1. Acetyl-CoA <=> Malonyl-CoA. ATP + Acetyl-CoA + HCO3- <=> ADP + Orthophosphate + Malonyl-CoA (R00742, EC 6.4.1.2). Catalysed by acetyl-CoA carboxylase, biotin carboxylase subunit: accC (I6N98_06070); acetyl-CoA carboxylase carboxyl transferase subunit alpha: I6N98_12230; acetyl-CoA carboxylase carboxyl transferase subunit beta: I6N98_10195; acetyl-CoA carboxylase biotin carboxyl carrier protein: I6N98_06075; acetyl-CoA/propionyl-CoA/long-chain acyl-CoA carboxylase, biotin carboxylase, biotin carboxyl carrier protein: I6N98_01515.
2. Malonyl-CoA => Malonyl-[acyl-carrier protein]. Malonyl-CoA + Acyl-carrier protein <=> CoA + Malonyl-[acyl-carrier protein] (R01626, EC 2.3.1.39). Catalysed by [acyl-carrier-protein] S-malonyltransferase: fabD (I6N98_08600).
3. From the substrate of step 1: Acetyl-CoA => Acetyl-[acyl-carrier protein]. Reaction R01624.
4. Acetyl-[acyl-carrier protein] + Malonyl-[acyl-carrier protein] => Acetoacetyl-[acp]. Reaction R04355 (fabB, fabF), as in step 1 of module M00083.

## Further reactions
* Hexadecanoic acid => Palmitoyl-CoA. ATP + Hexadecanoic acid + CoA <=> AMP + Palmitoyl-CoA + Diphosphate (R01280, EC 6.2.1.3). Catalysed by long-chain-fatty-acid---CoA ligase: I6N98_00925, I6N98_17040.
* Acyl-[acyl-carrier protein] + Malonyl-[acyl-carrier protein] => 3-Oxoacyl-[acyl-carrier protein]. Acyl-[acyl-carrier protein] + Malonyl-[acyl-carrier protein] <=> 3-Oxoacyl-[acyl-carrier protein] + CO2 + Acyl-carrier protein (R02768, EC 2.3.1.179, 2.3.1.41). Catalysed by 3-oxoacyl-[acyl-carrier-protein] synthase I: fabB; 3-oxoacyl-[acyl-carrier-protein] synthase II: fabF.
* 3-Oxoacyl-[acyl-carrier protein] <=> (3R)-3-Hydroxyacyl-[acyl-carrier protein]. (3R)-3-Hydroxyacyl-[acyl-carrier protein] + NADP+ <=> 3-Oxoacyl-[acyl-carrier protein] + NADPH + H+ (R02767, EC 1.1.1.100). Catalysed by 3-oxoacyl-[acyl-carrier protein] reductase: I6N98_17490.
* (3R)-3-Hydroxyacyl-[acyl-carrier protein] <=> trans-2,3-Dehydroacyl-[acyl-carrier protein]. (3R)-3-Hydroxyacyl-[acyl-carrier protein] <=> trans-2,3-Dehydroacyl-[acyl-carrier protein] + H2O (R10208, EC 4.2.1.59). Catalysed by 3-hydroxyacyl-[acyl-carrier protein] dehydratase / trans-2-decenoyl-[acyl-carrier protein] isomerase: fabA; 3-hydroxyacyl-[acyl-carrier-protein] dehydratase: fabZ.
* trans-2,3-Dehydroacyl-[acyl-carrier protein] <=> Acyl-[acyl-carrier protein]. Acyl-[acyl-carrier protein] + NAD+ <=> trans-2,3-Dehydroacyl-[acyl-carrier protein] + NADH + H+ (R01403, EC 1.3.1.9). Catalysed by enoyl-[acyl-carrier protein] reductase / trans-2-enoyl-CoA reductase (NAD+): I6N98_06885.
* Hexadecanoyl-[acp] + Malonyl-[acyl-carrier protein] => 3-Oxostearoyl-[acp]. Hexadecanoyl-[acp] + Malonyl-[acyl-carrier protein] <=> 3-Oxostearoyl-[acp] + Acyl-carrier protein + CO2 (R07762, EC 2.3.1.179, 2.3.1.41). Catalysed by 3-oxoacyl-[acyl-carrier-protein] synthase I: fabB; 3-oxoacyl-[acyl-carrier-protein] synthase II: fabF.
* 3-Oxostearoyl-[acp] <=> (3R)-3-Hydroxyoctadecanoyl-[acyl-carrier protein]. 3-Oxostearoyl-[acp] + NADPH + H+ <=> (3R)-3-Hydroxyoctadecanoyl-[acyl-carrier protein] + NADP+ (R07763, EC 1.1.1.100). Catalysed by 3-oxoacyl-[acyl-carrier protein] reductase: I6N98_17490.
* (3R)-3-Hydroxyoctadecanoyl-[acyl-carrier protein] <=> (2E)-Octadecenoyl-[acp]. (3R)-3-Hydroxyoctadecanoyl-[acyl-carrier protein] <=> (2E)-Octadecenoyl-[acp] + H2O (R07764, EC 2.3.1.-, 4.2.1.-). Catalysed by 3-hydroxyacyl-[acyl-carrier-protein] dehydratase: fabZ.
* trans-Dec-2-enoyl-[acp] <=> cis-Dec-3-enoyl-[acp] (R07639, EC 5.3.3.14). Catalysed by 3-hydroxyacyl-[acyl-carrier protein] dehydratase / trans-2-decenoyl-[acyl-carrier protein] isomerase: fabA.
* Long-chain fatty acid => Long-chain acyl-CoA. ATP + Long-chain fatty acid + CoA <=> AMP + Diphosphate + Long-chain acyl-CoA (R00390, EC 6.2.1.3). Catalysed by long-chain-fatty-acid---CoA ligase: I6N98_00925, I6N98_17040.

## Modules complete in this genome
* beta-Oxidation, acyl-CoA synthesis (M00086)
* Fatty acid biosynthesis, elongation (M00083)
